Propanoate metabolism in Prevotella brunnea
Subsystem of 2508867.3 (emmamglass/ProbioticsAndWomensHealth), a genome-scale metabolic model of Prevotella brunnea. It holds 3 reactions and 3 genes.
The model file names no subsystems; reactions are grouped by the subsystem or pathway that their identifiers have in BiGG, VMH, KEGG or MetaCyc, so a group may be only a fragment of its pathway.
The model names genes by KEGG entries, such as pit:PIN17_0386. These are probably homologs, not this organism's own genes.

reaction | equation | compartment | EC | gene rule | PMID
2-Oxobutanoate formate lyase | 2-Oxobutyrate + CoA ⇌ Formate + Propionyl-CoA | cytosol | 2.3.1.-, 2.3.1.54 | pit:PIN17_0386 | -
PTAALT-RXN | Phosphate + Propionyl-CoA ⇌ Propionyl phosphate + CoA | cytosol | 2.3.1.-, 2.3.1.222, 2.3.1.8 | pdn:HMPREF9137_0318 | -
ATP:propanoate phosphotransferase | Propionate + ATP ⇌ ADP + Propionyl phosphate | cytosol | 2.7.2.1, 2.7.2.15 | pdn:HMPREF9137_0319 | -

Genes: pit:PIN17_0386, pdn:HMPREF9137_0318, pdn:HMPREF9137_0319